# Protein modification > phosphorylation > protein serine/threonine phosphatase superfamily > PPP Fe-Zn-dependent phosphatase families > Shewanella-like phosphatase (SLP)

Organism: Olea europaea
Source: MapMan bin assignment (PLAZA 5.0)

Genes assigned to this bin (2):
- Oeu025051.1
- Oeu050332.1

Identifier: 18.4.25.1.8
Parent bin: Protein modification > phosphorylation > protein serine/threonine phosphatase superfamily > PPP Fe-Zn-dependent phosphatase families
